AGORA2 Parabacteroides chinchillae DSM 29073: Vitamin B12 metabolism
Organism: Parabacteroides chinchillae DSM 29073
10 reactions and 5 genes.
Reactions are grouped by the subsystem they have in other AGORA2 strains.

reaction | equation | compartment | EC | gene rule | PMID
adenosylcobyric acid synthase (glutamine-hydrolysing) | Adenosyl cobyrinate diamide + 4 ATP + 4 L-glutamine + 4 H2O → adenosyl-cobyric acid + 4 ADP + 4 L-glutamate + 4 H+ + 4 phosphate | cytoplasm | 6.3.5.10 | C4S38_RS02095 | -
adenosylcobinamide-phosphate synthase | adenosyl-cobyric acid + 1-Aminopropan-2-ol + ATP → Adenosyl cobinamide + ADP + H+ + phosphate | cytoplasm | 6.3.1.10 | C4S38_RS13465 | -
Adenosyl cobinamide kinase | Adenosyl cobinamide + ATP → Adenosyl cobinamide phosphate + ADP + H+ | cytoplasm | 2.7.1.156 | C4S38_RS13470 | -
Adenosyl cobinamide phosphate guanyltransferase | Adenosyl cobinamide phosphate + GTP + H+ → Adenosine-GDP-cobinamide + Diphosphate | cytoplasm | 2.7.1.156 | C4S38_RS13470 | -
Adenosylcobalamin 5-phosphate synthase | Adenosine-GDP-cobinamide + N1-(alpha-D-ribosyl)-5,6-dimethylbenzimidazole → Adenosylcobalamin + GMP + H+ | cytoplasm | 3.1.3.73 | C4S38_RS13480 | -
Adenosyl cobinamide kinase (GTP) | Adenosyl cobinamide + GTP → Adenosyl cobinamide phosphate + GDP + H+ | cytoplasm | 2.7.1.156 | C4S38_RS13470 | -
Cobinamide adenyltransferase | ATP + Cobinamide + H+ ⇌ Adenosyl cobinamide + triphosphate(5-) | cytoplasm | 2.5.1.17 | - | -
adenosylcobinamide-phosphate synthase | adenosyl-cobyric acid + D-1-Aminopropan-2-ol O-phosphate + ATP → Adenosyl cobinamide phosphate + ADP + H+ + phosphate | cytoplasm | 6.3.1.10 | C4S38_RS13465 | -
Oxygen Independent coproporphyrinogen-III oxidase | 2 S-Adenosyl-L-methionine + Coproporphyrinogen III → 2 CO2 + 2 5-Deoxyadenosine + 2 L-methionine + Protoporphyrinogen IX | cytoplasm | 1.3.99.22 | - | -
alpha-ribazole 5-phosphate phosphatase | N1-(5-Phospho-alpha-D-ribosyl)-5,6-dimethylbenzimidazole + H2O → phosphate + N1-(alpha-D-ribosyl)-5,6-dimethylbenzimidazole | cytoplasm | 3.1.3.- | C4S38_RS13485 | -

Genes: C4S38_RS13470, C4S38_RS13465, C4S38_RS02095, C4S38_RS13480, C4S38_RS13485